Acetyl-CoA biosynthesis in Chitinophaga cymbidii

Class: Metabolic intermediate biosynthesis. Proteins placed by automatic annotation (unreviewed entries).

Sub-pathway: acetyl-CoA from acetate
Step 1 of 2: acetate kinase (EC 2.7.2.1). Genes: ackA (CCY01nite_43240, A0A512RQW8)
  acetate + ATP = acetyl phosphate + ADP [RHEA:11352]
